Organism: Candidatus Jettenia caeni. Proteins placed by automatic annotation (unreviewed entries).

Sub-pathway: S-adenosyl-L-methionine from L-methionine
Step 1 of 1: methionine adenosyltransferase (EC 2.5.1.6). Genes: metK (KSU1_D0386, I3IPQ0)
  L-methionine + ATP + H2O = S-adenosyl-L-methionine + phosphate + diphosphate [RHEA:21080]

Pathway: S-adenosyl-L-methionine biosynthesis (amino-acid biosynthesis) in Candidatus Jettenia caeni.
